Cell wall organisation > cutin and suberin > cutin polyester biosynthesis > lysophospholipase (BDG)
Carica papaya, MapMan bin assignment (PLAZA 5.0)

Identifier: 21.9.5.1
Parent bin: Cell wall organisation > cutin and suberin > cutin polyester biosynthesis

Genes assigned to this bin (2):
- Cpa.g.sc73.7
- Cpa.g.c28553.2
